A KEGG organism pathway
Organism: Ignatzschineria larvae (Prokaryotes > Bacteria > other Gammaproteobacteria > Ignatzschineria)
Derived from the reference map by orthology, which does not show that the pathway is active here.
Only part of this genome's gene assignments is listed here.

## Reactions
* Glycerone phosphate => D-Glyceraldehyde 3-phosphate. D-Glyceraldehyde 3-phosphate <=> Glycerone phosphate (R01015, EC 5.3.1.1). Catalysed by triosephosphate isomerase (TIM): tpiA (WMO13_03150).

This pathway is Inositol phosphate metabolism - Ignatzschineria larvae.
KEGG pathway ilv00562
Class: Metabolism > Carbohydrate metabolism
